Gut microbiome atlas model msp_1826: Butanoate metabolism
Organism: unclassified Barnesiellaceae (metagenomic species pangenome msp_1826)
11 reactions.
The model file names no subsystems; reactions are grouped by the subsystem or pathway that their identifiers have in BiGG, VMH, KEGG or MetaCyc, so a group may be only a fragment of its pathway.

reaction | equation | compartment | EC | gene rule | PMID
butyraldehyde:NAD+ oxidoreductase (CoA-acetylating) | NAD + CoA + Butanal -> NADH + H+ + Butyryl-CoA | cytosol | 1.2.1.10, 1.2.1.57 | - | -
Butanoyl-CoA:orthophosphate butanoyltransferase | Phosphate + H+ + Butyryl-CoA <-> CoA + Butanoylphosphate | cytosol | 2.3.1.19 | - | -
Butanoyl-CoA:acetate CoA-transferase | Acetate + Butyryl-CoA -> Acetyl-CoA + Butyrate | cytosol | 2.8.3.8 | - | -
acetyl-CoA: 4-hydroxybutanoate CoA transferase | Acetyl-CoA + 4-Hydroxybutanoate <-> Acetate + 4-Hydroxybutyryl-CoA | cytosol | 2.8.3.- | - | -
4-hydroxybutyryl-CoA dehydratase | 4-Hydroxybutyryl-CoA <-> H2O + 3-Butenoyl-CoA | cytosol | 4.2.1.120 | - | -
Vinylacetyl-CoA delta3-delta2-isomerase | 3-Butenoyl-CoA <-> Crotonyl-CoA | cytosol | 5.3.3.3 | - | -
4-Hydroxybutanoate:NAD+ oxidoreductase | NADH + H+ + 4-Oxobutanoate -> NAD + 4-Hydroxybutanoate | cytosol | 1.1.1.61 | - | -
(S,S)-Butane-2,3-diol:NAD+ oxidoreductase | NADH + H+ + ACTN -> NAD + (S,S)-2,3-Butanediol | cytosol | 1.1.1.76 | - | -
rxn02527 | NADH + H+ + Butanal -> NAD + n-Butanol | cytosol | 1.1.1.- | - | -
rxn02528 | NADPH + H+ + Butanal <-> NADP + n-Butanol | cytosol | 1.1.1.- | - | -
3-Butyn-1-al:NAD+ oxidoreductase | H2O + NAD + 3-Butyn-1-al -> NADH + 2 H+ + 3-Butynoate | cytosol | 1.2.1.3 | - | -